Regulon: Pbr004921.1 targets
Species: Pyrus bretschneideri
Database: PlantRegMap
Method: promoter motif matches that lie in conserved elements or pass the FunTFBS conservation filter

Targets with a functional binding site (FunTFBS) (18):
Pbr000371.1, Pbr001329.2, Pbr003852.1, Pbr005413.1, Pbr005797.1, Pbr007604.1, Pbr010026.1, Pbr012520.1, Pbr014495.1, Pbr021315.1, Pbr024912.1, Pbr026627.1, Pbr026931.1, Pbr030927.1, Pbr031118.1, Pbr036356.1, Pbr037988.1, Pbr042811.1

Targets with a motif in a conserved element (173):
Pbr000012.1, Pbr000080.1, Pbr000121.1, Pbr000286.1, Pbr000328.1, Pbr000396.1, Pbr000498.1, Pbr000607.1, Pbr000643.1, Pbr001032.1, Pbr001276.1, Pbr001686.1, Pbr002282.1, Pbr002413.1, Pbr003809.1, Pbr004229.1, Pbr004334.1, Pbr004380.1, Pbr004703.1, Pbr005412.1, Pbr005629.1, Pbr005914.1, Pbr006554.2, Pbr007169.1, Pbr007343.1,
Pbr007970.1, Pbr008163.2, Pbr008358.1, Pbr008363.1, Pbr008602.1, Pbr008622.1, Pbr008856.1, Pbr009051.1, Pbr009057.1, Pbr009089.1, Pbr009303.1, Pbr009491.1, Pbr009514.1, Pbr009644.1, Pbr009957.1, Pbr010243.1, Pbr010844.1, Pbr010980.1, Pbr011212.1, Pbr011336.1, Pbr011524.1, Pbr011876.1, Pbr012209.1, Pbr012260.1, Pbr012551.1,
Pbr012657.1, Pbr012754.1, Pbr013089.1, Pbr013189.1, Pbr013251.1, Pbr013255.1, Pbr013556.1, Pbr013679.1, Pbr013965.1, Pbr014081.2, Pbr014470.1, Pbr014483.1, Pbr014524.1, Pbr014545.1, Pbr014591.1, Pbr014806.1, Pbr015045.1, Pbr015143.1, Pbr015295.1, Pbr015399.1, Pbr015587.1, Pbr015914.1, Pbr016460.1, Pbr016656.1, Pbr016851.1,
Pbr016995.1, Pbr017291.1, Pbr017474.1, Pbr017570.1, Pbr017581.1, Pbr017622.1, Pbr017766.1, Pbr017791.1, Pbr017838.1, Pbr018721.1, Pbr019091.1, Pbr019135.1, Pbr019171.1, Pbr019263.1, Pbr019345.1, Pbr020298.1, Pbr020682.1, Pbr020901.1, Pbr021106.1, Pbr022495.1, Pbr022575.1, Pbr022791.1, Pbr022843.1, Pbr022847.1, Pbr023223.2,
Pbr023348.1, Pbr023522.1, Pbr023595.1, Pbr023958.1, Pbr024041.1, Pbr024214.1, Pbr024493.1, Pbr025484.1, Pbr025526.1, Pbr025556.1, Pbr025633.1, Pbr025816.1, Pbr026045.1, Pbr026610.2, Pbr026787.1, Pbr027217.2, Pbr027730.1, Pbr027966.1, Pbr028074.1, Pbr028189.1, Pbr028319.1, Pbr028717.1, Pbr029003.1, Pbr029084.1, Pbr029366.1,
Pbr029452.2, Pbr029594.2, Pbr030045.1, Pbr031285.1, Pbr031376.1, Pbr031588.1, Pbr031643.1, Pbr031946.1, Pbr031967.1, Pbr032135.1, Pbr032394.1, Pbr032716.1, Pbr033071.1, Pbr033383.1, Pbr033630.1, Pbr033761.1, Pbr034041.1, Pbr035137.1, Pbr035827.1, Pbr035916.1, Pbr036215.1, Pbr036295.1, Pbr037072.1, Pbr037652.1, Pbr037943.1,
Pbr038501.1, Pbr039022.1, Pbr039252.1, Pbr039548.1, Pbr039646.1, Pbr039769.1, Pbr039953.1, Pbr040706.1, Pbr040758.1, Pbr041140.1, Pbr041205.1, Pbr041208.2, Pbr041825.1, Pbr041892.1, Pbr041941.1, Pbr042271.1, Pbr042484.1, Pbr042743.1, Pbr042862.1, Pbr042880.1, Pbr042884.1, Pbr042890.1, Pbr042915.1
